Serine biosynthesis in Pseudorhodoplanes sinuspersici RIPI110

Genome GCF_002119765.1 (Alphaproteobacteria); 4 of 4 orthologous groups present.

- SerA, Phosphoglycerate dehydrogenase (COG0111; EC 1.1.1.95): CAK95_RS00655 (WP_086086072.1, 318 aa), CAK95_RS12215 (WP_086088166.1, 318 aa), CAK95_RS16235 (WP_086088848.1, 301 aa), CAK95_RS16910 (WP_086088960.1, 311 aa), CAK95_RS17690 (WP_157699661.1, 315 aa), CAK95_RS28135 (WP_086090974.1, 528 aa)
- SerC, Phosphoserine aminotransferase (COG1932; EC 2.6.1.52): CAK95_RS28140 (WP_086090975.1, 390 aa)
- SerB, Phosphoserine phosphatase (COG0560; EC 3.1.3.3): CAK95_RS10585 (WP_086087887.1, 332 aa), CAK95_RS14635 (WP_086088571.1, 302 aa)
- GlyA, Glycine/serine hydroxymethyltransferase (COG0112; EC 2.1.2.1): CAK95_RS22430 (WP_086089945.1, 433 aa)
